Organism: Skermania piniformis DSM 43998, genome GCF_019285775.1 (Actinomycetota); 6 of 8 orthologous groups of one pathway present.

- PlsB, Glycerol-3-phosphate O-acyltransferase (COG2937; EC 2.3.1.15): KV203_RS16410 (WP_066475204.1, 805 aa)
  sn-glycerol 3-phosphate + an acyl-CoA = a 1-acyl-sn-glycero-3-phosphate + CoA
- PlsC, 1-acyl-sn-glycerol-3-phosphate acyltransferase (COG0204; EC 2.3.1.51): KV203_RS00695 (WP_066471915.1, 247 aa), KV203_RS02890 (WP_066466786.1, 338 aa), KV203_RS06805 (WP_066468832.1, 251 aa), KV203_RS12575 (WP_066467440.1, 282 aa), KV203_RS16415 (WP_066475203.1, 482 aa), KV203_RS17495 (WP_157079975.1, 291 aa), KV203_RS17505 (WP_066474728.1, 252 aa), KV203_RS18460 (WP_066469297.1, 251 aa)
  a 1-acyl-sn-glycero-3-phosphate + an acyl-CoA = a 1,2-diacyl-sn-glycero-3-phosphate + CoA
- CdsA, CDP-diglyceride synthetase (COG0575; EC 2.7.7.41): KV203_RS12040 (WP_246600130.1, 325 aa)
  a 1,2-diacyl-sn-glycero-3-phosphate + CTP + H(+) = a CDP-1,2-diacyl-sn-glycerol + diphosphate
- Psd, Phosphatidylserine decarboxylase (COG0688; EC 4.1.1.65): KV203_RS02310 (WP_066466867.1, 237 aa)
  a 1,2-diacyl-sn-glycero-3-phospho-L-serine + H(+) = a 1,2-diacyl-sn-glycero-3-phosphoethanolamine + CO2
- PgsA, Phosphatidylglycerophosphate synthase (COG0558; EC 2.7.8.5): KV203_RS08905 (WP_066468069.1, 220 aa), KV203_RS10695 (WP_066473858.1, 195 aa), KV203_RS11560 (WP_066470784.1, 209 aa)
  a CDP-1,2-diacyl-sn-glycerol + sn-glycerol 3-phosphate = a 1,2-diacyl-sn-glycero-3-phospho-(1'-sn-glycero-3'-phosphate) + CMP + H(+)
- PgpB, Membrane-associated phospholipid phosphatase (COG0671; EC 3.1.3.27): KV203_RS18915 (WP_157079920.1, 501 aa)
  a 1,2-diacyl-sn-glycero-3-phospho-(1'-sn-glycero-3'-phosphate) + H2O = a 1,2-diacyl-sn-glycero-3-phospho-(1'-sn-glycerol) + phosphate
Not found in this genome: Cls (COG1502), PgpA (COG1267)

Pathway or system: Phospholipid biosynthesis.
